Malonyl-CoA biosynthesis in Candidatus Termititenax dinenymphae

Class: Lipid metabolism. Proteins placed by automatic annotation (unreviewed entries).

Sub-pathway: malonyl-CoA from acetyl-CoA
Step 1 of 1: biotin carboxylase (EC 6.3.4.14). Genes: accC (RDn1_231, A0A388TKK6)
  N(6)-biotinyl-L-lysyl-[protein] + hydrogencarbonate + ATP = N(6)-carboxybiotinyl-L-lysyl-[protein] + ADP + phosphate + H(+) [RHEA:13501]
